Clusters of the STRING functional association network
Organism: Streptomyces niveus

Ectoine metabolic process, and Cell wall: AQU69314.1, ectC, AQU69316.1, ectA, AQU71273.1, AQU69318.1, AQU69319.1
Mixed, incl. 50S ribosomal protein L30e-like, and Sulfur compound transmembrane transporter activity: metN, AQU69618.1, AQU69619.1, AQU71312.1, AQU71313.1
Mixed, incl. Glycine betaine transport, and ABC-type glycine betaine transport system, substrate-binding domain: AQU65206.1, AQU65213.1, AQU65214.1, AQU65215.1, AQU70860.1, AQU70861.1, AQU66902.1, AQU66903.1, AQU67224.1, BBN63_14205, AQU67226.1, AQU68502.1, AQU68503.1, AQU68504.1, AQU68505.1, AQU68506.1, AQU71128.1, AQU68507.1, AQU68508.1, AQU71299.1, AQU69545.1, AQU70411.1
Mixed, incl. Glycine betaine transport, and ABC-type glycine betaine transport system, substrate-binding domain: AQU65206.1, AQU65213.1, AQU65214.1, AQU65215.1, AQU70860.1, AQU70861.1, AQU66902.1, AQU66903.1, AQU67224.1, BBN63_14205, AQU67226.1, AQU68505.1, AQU68506.1, AQU71128.1, AQU68507.1, AQU71299.1, AQU69545.1
Mixed, incl. Glycine betaine transport, and ABC-type glycine betaine transport system, substrate-binding domain: AQU65206.1, AQU65213.1, AQU65214.1, AQU65215.1, AQU67224.1, BBN63_14205, AQU67226.1
Amine transmembrane transporter activity, and Glycine betaine transport ATP-binding subunit: AQU70860.1, AQU70861.1, AQU66902.1, AQU71299.1, AQU69545.1
Transmembrane secretion effector, and HTH ArsR-type DNA-binding domain: AQU68502.1, AQU68503.1, AQU68504.1, AQU68508.1, AQU70411.1
Mixed, incl. Helix_turn_helix ASNC type, and Polyamine transport: AQU70587.1, AQU65240.1, AQU70588.1, AQU70755.1, AQU66277.1, AQU66278.1, AQU66279.1, potA, AQU66281.1, AQU66282.1, AQU66285.1, AQU66286.1, AQU66287.1, AQU66288.1, AQU66289.1, AQU70759.1, AQU67979.1, AQU68108.1, AQU68113.1, AQU68626.1, AQU68627.1, AQU68628.1, BBN63_24715, BBN63_30395, AQU69858.1, AQU69859.1, AQU69860.1, AQU69896.1
Mostly uncharacterized, incl. Polyamine transport, and Sodium/solute symporter: AQU70587.1, AQU65240.1, AQU70588.1, AQU70755.1, AQU66277.1, AQU66278.1, AQU66279.1, potA, AQU66281.1, AQU66282.1, AQU66285.1, AQU66286.1, AQU66287.1, AQU66288.1, AQU66289.1, AQU70759.1, AQU67979.1, AQU68108.1, AQU68113.1, AQU68626.1, AQU68627.1, AQU68628.1, BBN63_24715
Mixed, incl. Polyamine transport, and AsnC-type HTH domain: AQU70588.1, AQU70755.1, AQU66277.1, AQU66278.1, AQU66279.1, potA, AQU66281.1, AQU66282.1, AQU66285.1, AQU66286.1, AQU66287.1, AQU66288.1, AQU66289.1, AQU70759.1, AQU67979.1
Polyamine transport, and FAD dependent oxidoreductase: AQU66277.1, AQU66278.1, AQU66279.1, potA, AQU66281.1
LeuA allosteric (dimerisation) domain, and Aminotransferase, class IV, conserved site: AQU66380.1, AQU66382.1, ilvD, leuA, AQU69628.1
Mixed, incl. Hormone metabolic process, and adenosylmethionine-8-amino-7-oxononanoate transaminase activity: AQU66285.1, AQU66286.1, AQU66287.1, AQU66288.1, AQU66289.1, AQU70759.1
Mixed, incl. Sodium/solute symporter, and Ureohydrolase: AQU68108.1, AQU68113.1, AQU68626.1, AQU68627.1, AQU68628.1, BBN63_24715
Response to amino acid, and Bacterial protein of unknown function (DUF885): BBN63_30395, AQU69858.1, AQU69859.1, AQU69860.1, AQU69896.1
Mixed, incl. Purine nucleobase metabolic process, and Glycine, serine and threonine metabolism: AQU65212.1, AQU70590.1, AQU65293.1, AQU65552.1, AQU65617.1, AQU65684.1, alc, AQU70691.1, AQU65820.1, AQU65830.1, AQU65831.1, AQU65832.1, AQU65833.1, AQU65834.1, AQU70693.1, AQU65835.1, AQU65836.1, AQU65838.1, AQU65839.1, AQU65840.1, AQU65848.1, AQU65849.1, AQU65850.1, AQU65851.1, AQU65852.1, AQU70696.1, AQU65853.1, AQU66728.1, AQU70850.1, AQU66904.1, AQU70881.1, AQU68496.1, AQU68497.1, AQU68498.1, AQU71132.1, AQU68911.1, AQU70008.1, AQU70110.1, AQU70111.1, AQU70112.1, AQU70113.1, AQU70131.1, AQU70291.1, BBN63_33040
Mixed, incl. Purine nucleobase metabolic process, and [2Fe-2S] binding domain: alc, AQU70691.1, AQU65820.1, AQU65830.1, AQU65831.1, AQU65832.1, AQU65833.1, AQU65834.1, AQU70693.1, AQU65848.1, AQU65850.1, AQU65851.1, AQU65852.1, AQU70850.1, AQU68496.1, AQU68497.1, AQU68498.1, AQU70008.1, AQU70110.1, AQU70111.1, AQU70112.1, AQU70113.1
Mixed, incl. [2Fe-2S] binding domain, and Aldehyde oxidase/xanthine dehydrogenase: AQU65820.1, AQU65848.1, AQU65850.1, AQU65851.1, AQU65852.1, AQU68496.1, AQU68497.1, AQU68498.1, AQU70110.1, AQU70111.1, AQU70112.1, AQU70113.1
Mixed, incl. [2Fe-2S]-binding, and XdhC Rossmann domain: AQU65820.1, AQU65848.1, AQU65850.1, AQU65851.1, AQU65852.1
Allantoin metabolic process, and Purine metabolism: alc, AQU70691.1, AQU65830.1, AQU65831.1, AQU65832.1, AQU65833.1, AQU65834.1, AQU70693.1, AQU70850.1, AQU70008.1
Urate metabolic process, and Purine metabolism: AQU65830.1, AQU65831.1, AQU65832.1, AQU65833.1, AQU70850.1
Mixed, incl. Penicillin and cephalosporin biosynthesis, and Choline metabolic process: AQU65212.1, AQU70590.1, AQU65293.1, AQU65552.1, AQU65617.1, AQU65684.1, AQU65835.1, AQU65836.1, AQU65838.1, AQU65839.1, AQU65840.1, AQU66728.1, AQU66904.1, AQU70881.1, AQU71132.1, AQU68911.1, AQU70131.1, AQU70291.1, BBN63_33040
Mixed, incl. Glyoxylate metabolic process, and Lactate oxidation: AQU70590.1, AQU65293.1, AQU65835.1, AQU65836.1, AQU65838.1, AQU71132.1
Acetyl xylan esterase, and O-methyltransferase domain: AQU65212.1, AQU65552.1, AQU65617.1, AQU66728.1, AQU70881.1
Quorum sensing: AQU65162.1, AQU70564.1, AQU65163.1, AQU65164.1, AQU65165.1, AQU65196.1, AQU70579.1, AQU65197.1, AQU70578.1, AQU65198.1, AQU70598.1, BBN63_02510, BBN63_02520, AQU70600.1, AQU65511.1, AQU65512.1, AQU65513.1, AQU70642.1, AQU70643.1, AQU65993.1, AQU65994.1, AQU70714.1, AQU65995.1, AQU66251.1, AQU66252.1, AQU66253.1, AQU70751.1, AQU66254.1, BBN63_09060, AQU66376.1, AQU66377.1, BBN63_09355, AQU66425.1, AQU66426.1, AQU70778.1, dppD, AQU66714.1, AQU66715.1, AQU66716.1, AQU66717.1, dppD-2, AQU70820.1, AQU66719.1, AQU66720.1, AQU66721.1, AQU66722.1, AQU66723.1, AQU66913.1, AQU69507.1, AQU70448.1, AQU70449.1, AQU70450.1, AQU70451.1, AQU70452.1
Quorum sensing: AQU65162.1, AQU70564.1, AQU65163.1, AQU65164.1, AQU65165.1, AQU65196.1, AQU70579.1, AQU65197.1, AQU70578.1, AQU65198.1, BBN63_02510, AQU65511.1, AQU65512.1, AQU65513.1, AQU70642.1, AQU70643.1, AQU65993.1, AQU65994.1, AQU70714.1, AQU65995.1, AQU66251.1, AQU66252.1, AQU66253.1, AQU70751.1, AQU66254.1, BBN63_09060, AQU66376.1, AQU66377.1, BBN63_09355, AQU66425.1, AQU66426.1, AQU70778.1, dppD, AQU66714.1, AQU66715.1, AQU66716.1, AQU66717.1, dppD-2, AQU70820.1, AQU66719.1, AQU66720.1, AQU69507.1, AQU70448.1, AQU70449.1, AQU70450.1, AQU70451.1, AQU70452.1
Quorum sensing: AQU65162.1, AQU70564.1, AQU65163.1, AQU65164.1, AQU65165.1, AQU65196.1, AQU70579.1, AQU65197.1, AQU70578.1, AQU65198.1, BBN63_02510, AQU65993.1, AQU65994.1, AQU70714.1, AQU65995.1, AQU66251.1, AQU66252.1, AQU66253.1, AQU70751.1, AQU66254.1, BBN63_09355, AQU66425.1, AQU66426.1, dppD, AQU66714.1, AQU66715.1, AQU66716.1, AQU66717.1, dppD-2, AQU70820.1, AQU66719.1, AQU66720.1, AQU70448.1, AQU70449.1, AQU70450.1, AQU70451.1, AQU70452.1
Quorum sensing: AQU65162.1, AQU70564.1, AQU65163.1, AQU65164.1, AQU65165.1, AQU65196.1, AQU70579.1, AQU65197.1, AQU70578.1, AQU65198.1, BBN63_02510, AQU65993.1, AQU65994.1, AQU70714.1, AQU65995.1, BBN63_09355, AQU66425.1, AQU66426.1, dppD, AQU66714.1, AQU66715.1, AQU66716.1, AQU66717.1, dppD-2, AQU70820.1, AQU66719.1, AQU66720.1, AQU70448.1, AQU70449.1, AQU70450.1, AQU70451.1, AQU70452.1
Mixed, incl. beta-Lactam resistance, and ABC transporter type 1, GsiC-like, N-terminal domain: AQU65162.1, AQU70564.1, AQU65163.1, AQU65164.1, AQU65165.1, BBN63_02510, AQU65993.1, AQU65994.1, AQU70714.1, AQU65995.1, BBN63_09355, AQU66425.1, AQU66426.1, dppD, AQU66714.1, AQU66715.1, AQU66716.1, AQU66717.1, dppD-2, AQU70820.1, AQU66719.1, AQU66720.1, AQU70448.1, AQU70449.1, AQU70450.1, AQU70451.1, AQU70452.1
Mixed, incl. ABC transporter type 1, GsiC-like, N-terminal domain, and Peptide transport: AQU65162.1, AQU70564.1, AQU65163.1, AQU65164.1, AQU65165.1, BBN63_09355, AQU66425.1, AQU66426.1, AQU70448.1, AQU70449.1, AQU70450.1, AQU70451.1, AQU70452.1
Peptide transport, and ABC transporter type 1, GsiC-like, N-terminal domain: AQU65162.1, AQU70564.1, AQU65163.1, AQU65164.1, AQU65165.1
Peptide transport, and ABC transporter type 1, GsiC-like, N-terminal domain: AQU70448.1, AQU70449.1, AQU70450.1, AQU70451.1, AQU70452.1
beta-Lactam resistance: BBN63_02510, dppD, AQU66714.1, AQU66715.1, AQU66716.1, AQU66717.1, dppD-2, AQU70820.1, AQU66719.1, AQU66720.1
beta-Lactam resistance: AQU66717.1, dppD-2, AQU70820.1, AQU66719.1, AQU66720.1
Threonine synthase activity, and Threonine biosynthesis: AQU65503.1, thrB, AQU66550.1, AQU70793.1, AQU67493.1, AQU67998.1
Mixed, incl. ABC transporter type 1, GsiC-like, N-terminal domain, and Oligopeptide/dipeptide transporter, C-terminal region: AQU65196.1, AQU70579.1, AQU65197.1, AQU70578.1, AQU65198.1
Oligopeptide/dipeptide ABC transporter, C-terminal, and Oligopeptide transport permease C-like, N-terminal domain: AQU66251.1, AQU66252.1, AQU66253.1, AQU70751.1, AQU66254.1
Oligopeptide/dipeptide ABC transporter, C-terminal, and Peptide/nickel binding protein, MppA-type: AQU65511.1, AQU65512.1, AQU65513.1, AQU70642.1, AQU70643.1
Mixed, incl. Enoyl-(Acyl carrier protein) reductase, and Biotin metabolism: BBN63_30200, AQU69824.1, AQU69825.1, AQU69826.1, AQU69829.1
Mixed, incl. Glucarate metabolic process, and Sialidase: AQU65186.1, AQU70596.1, AQU70597.1, AQU65290.1, AQU65292.1, AQU69302.1, AQU69303.1, AQU69304.1, AQU69305.1, AQU70445.1, AQU70446.1, AQU70447.1, AQU71456.1, AQU70453.1, AQU70454.1
